EMBL GEMs Flavobacterium gelidilacus DSM 15343: genome-scale metabolic model of Flavobacterium gelidilacus DSM 15343
Built automatically with CarveMe from the RefSeq genome (Machado et al. 2018, PMID 30192979).

The model has 1322 reactions, 988 metabolites and 488 genes. Metabolites by compartment: cytosol 709, periplasm 151, extracellular space 128.
The model file names no subsystems; reactions are grouped by the subsystem or pathway that their identifiers have in BiGG, VMH, KEGG or MetaCyc, so a group may be only a fragment of its pathway.

Subsystems (reactions, genes):
- Exchange and demand reactions: 128, 0
- Cell Envelope Biosynthesis: 108, 37
- Glycerophospholipid metabolism: 104, 10
- Cofactor and Prosthetic Group Biosynthesis: 98, 75
- Nucleotide Salvage Pathway: 88, 41
- Transport, Inner Membrane: 85, 21
- Transport, Outer Membrane Porin: 60, 3
- Membrane Lipid Metabolism: 50, 21
- Alternate Carbon Metabolism: 42, 32
- Transport: 36, 16
- Transport, extracellular: 27, 10
- Murein Recycling: 26, 13
- Purine and Pyrimidine Biosynthesis: 24, 21
- Inorganic Ion Transport and Metabolism: 23, 10
- Reactions with no subsystem: 19, 12
- Tyrosine, Tryptophan, and Phenylalanine Metabolism: 19, 20
- Lysine metabolism: 16, 9
- Transport, Outer Membrane: 16, 3
- Methionine Metabolism: 16, 10
- Glycolysis / Gluconeogenesis: 16, 19
- Lipopolysaccharide Biosynthesis / Recycling: 15, 15
- Cysteine Metabolism: 14, 15
- Threonine and Lysine Metabolism: 13, 12
- Histidine metabolism: 13, 12
- Valine, leucine, and isoleucine metabolism: 11, 7
- Arginine and proline metabolism: 11, 10
- Folate Metabolism: 11, 6
- Aromatic Compound degradation: 10, 5
- Amino acids and related molecules: 10, 6
- Citric Acid Cycle: 9, 12
- Oxidative Phosphorylation: 9, 10
- Murein Biosynthesis: 9, 5
- Glycine and Serine Metabolism: 8, 8
- Lipids: 7, 6
- Anaplerotic Reactions: 7, 8
- 4 hydroxyphenylacetate catabolism: 6, 2
- Tyrosine metabolism: 6, 4
- Alanine and Aspartate Metabolism: 6, 8
- Nitrogen metabolism: 6, 3
- Pentose phosphate pathway: 6, 6
- Glutamate metabolism: 6, 6
- NAD Metabolism: 6, 4
- Aromatic Compounds Degradation, B Ketoadipate pathway: 5, 1
- TCA cycle: 4, 4
- Pyrimidine metabolism: 4, 3
- Valine, leucine and isoleucine degradation: 4, 2
- Pyruvate metabolism: 3, 2
- Riboflavin metabolism: 3, 3
- Nucleotides and nucleic acids: 3, 3
- Lysine biosynthesis: 3, 2
- Nucleotide Metabolism: 3, 3
- Purine metabolism: 3, 2
- Methylglyoxal Metabolism: 3, 4
- Sterol Biosynthesis: 3, 1
- Glycine, serine, alanine, and threonine metabolism: 3, 2
- Fatty Acid Degradation: 2, 2
- Vitamins and Cofactor Biosynthesis: 2, 2
- Propanoate metabolism: 2, 2
- Amino Acid Metabolism: 2, 3
- Glycerolipid metabolism: 2, 2
- Sulfur metabolism: 2, 1
- cyanophycin metabolism: 2, 2
- Membrane bioenergetics: 2, 1
- Polyprenyl Metabolism: 2, 1
- Fatty Acid Metabolism: 2, 0
- Carbohydrates and related molecules: 2, 1
- Central Metabolism: 2, 5
- Galactose metabolism: 2, 0
- Glucan Metabolism: 2, 1
- Glyoxylate and dicarboxylate metabolism: 2, 2
- Fatty acid synthesis: 2, 2
- Biomass and maintenance functions: 2, 3
- Gluconeogenesis: 2, 1
- Respiration: 2, 2
- Ubiquinone and other terpenoid-quinone biosynthesis: 1, 1
- Benzoate degradation: 1, 1
- Urea cycle and metabolism of amino groups: 1, 1
- Nucleotides: 1, 1
- IMP Biosynthesis: 1, 2
- Redox Metabolism: 1, 1
- Starch metabolism: 1, 1
- Phenylalanine, tyrosine and tryptophan biosynthesis: 1, 2
- ARG transport: 1, 0
- Cellulose Metabolism: 1, 0
- Folate biosynthesis: 1, 1
- UTP/CTP de novo Synthesis: 1, 1
- Phenylacetyl-CoA pathway: 1, 3
- Tetrahydrobiopterin: 1, 1
- Fatty acid activation: 1, 1
- Energy Metabolism: 1, 0
- Putative Transporters: 1, 0
- Glyoxylate Metabolism: 1, 0
- Glycogen Metabolism: 1, 1
- Calvin cycle/Pentose phosphate pathway: 1, 0
- Glutathione metabolism: 1, 2
- Butanoate metabolism: 1, 2
- Terpenoid backbone biosynthesis: 1, 1
- Citrate cycle (TCA cycle): 1, 1
- Fatty acid elongation: 1, 2
- Respiratory chain: 1, 0
- Laminarine Metabolism: 1, 1
- 1 2 Propanediol Catabolism: 1, 0
- Starch and sucrose metabolism: 1, 1
- Other: 1, 0
- Nitrite metabolism: 1, 1
- Aromatic Acid Breakdown: 1, 1
- Phenylalanine metabolism: 1, 0
- Homogentisate Pathway: 1, 1
- Vitamin B6 metabolism: 1, 1
- Pyridoxine Metabolism: 1, 1
- Alternate Carbon source: 1, 0
- Cofactor and Prosthetic Group Metabolism: 1, 2
- Tryptophan metabolism: 1, 1
- UREA CYCLE: 1, 0

Biomass reaction Biomass reaction: 0.000215957 10-Formyltetrahydrofolate + 0.497466 L-Alanine + 0.000215957 S-Adenosyl-L-methionine + 0.286451 L-Arginine + 0.233442 L-Asparagine + 0.233442 L-Aspartate + 52.4155 ATP + 0.00504062 Calcium + 0.00504062 Chloride + 0.000557809 Coenzyme A + 9.68419e-05 Co2+ + 0.129292 CTP + 0.000686609 Cu2+ + 0.0886878 L-Cysteine + 0.0253397 DATP + 0.0261638 DCTP + 0.0261638 DGTP + 0.0253397 DTTP + 0.000215957 Flavin adenine dinucleotide oxidized + 0.00650293 Fe2+ + 0.00756142 Fe3+ + 0.254849 L-Glutamine + 0.254849 L-Glutamate + 0.59329 Glycine + 0.208303 GTP + 47.0666 H2O + 0.0917461 L-Histidine + 0.281354 L-Isoleucine + 0.189029 Potassium + 0.436303 L-Leucine + 0.332324 L-Lysine + 0.148832 L-Methionine + 0.00840103 Magnesium + 0.000215957 5,10-Methylenetetrahydrofolate + 0.000669178 Mn2+ + 9.68419e-05 Menaquinol 8 + 0.00177318 Nicotinamide adenine dinucleotide + 0.000432883 Nicotinamide adenine dinucleotide phosphate + 0.179414 L-Phenylalanine + 0.214074 L-Proline + 0.000215957 Pyridoxal 5'-phosphate + 0.000215957 Riboflavin + 0.208977 L-Serine + 0.004201 Sulfate + 0.000215957 5,6,7,8-Tetrahydrofolate + 0.000215957 Thiamine diphosphate + 0.245675 L-Threonine + 0.0550478 L-Tryptophan + 0.133541 L-Tyrosine + 0.0968419 Undecaprenyl-diphospho-N-acetylmuramoyl-(N-acetylglucosamine)-L-ala-D-glu-meso-2,6-diaminopimeloyl-D-ala-D-ala + 0.139553 UTP + 0.409798 L-Valine + 0.000330231 Zinc => 52.2462 ADP + 52.2462 H+ + 52.242 Phosphate + 0.749462 Diphosphate